Organism: Sulfobacillus harzensis. Proteins placed by automatic annotation (unreviewed entries).

Sub-pathway: propanoate from L-threonine
Step 1 of 4: threonine ammonia-lyase (EC 4.3.1.19). Genes: HIJ39_13535 (A0A7Y0L5J2)
  L-threonine = 2-oxobutanoate + NH4(+) [RHEA:22108]

Pathway: L-threonine degradation via propanoate pathway (amino-acid degradation) in Sulfobacillus harzensis.
